Purine biosynthesis in Filimonas lacunae NBRC 104114

Genome GCF_002355595.1 (Bacteroidota); 16 of 20 orthologous groups present.

- PurF, Glutamine phosphoribosylpyrophosphate amidotransferase (COG0034; EC 2.4.2.14): FLA_RS26140 (WP_231940333.1, 575 aa)
- PurD, Phosphoribosylamine-glycine ligase (COG0151; EC 6.3.4.13): FLA_RS25645 (WP_076375712.1, 426 aa)
- PurN, Folate-dependent phosphoribosylglycinamide formyltransferase (COG0299; EC 2.1.2.2): FLA_RS28095 (WP_076376609.1, 206 aa)
- PurU, Formyltetrahydrofolate hydrolase (COG0788; EC 3.5.1.10): FLA_RS27250 (WP_076376303.1, 276 aa)
- PurL1, Phosphoribosylformylglycinamidine (FGAM) synthase, synthetase domain (COG0046; EC 6.3.5.3): FLA_RS16980 (WP_076381472.1, 1220 aa)
- PurL2, Phosphoribosylformylglycinamidine (FGAM) synthase, glutamine amidotransferase domain (COG0047; EC 6.3.5.3): FLA_RS16980 (WP_076381472.1, 1220 aa)
- PurM, Phosphoribosylaminoimidazole (AIR) synthetase (COG0150; EC 6.3.3.1): FLA_RS08255 (WP_076381198.1, 389 aa)
- PurK, Phosphoribosylaminoimidazole carboxylase (NCAIR synthetase) (COG0026; EC 6.3.4.18): FLA_RS20530 (WP_076382108.1, 373 aa)
- PurE, Phosphoribosylcarboxyaminoimidazole (NCAIR) mutase (COG0041; EC 5.4.99.18): FLA_RS20535 (WP_076382109.1, 173 aa)
- PurC, Phosphoribosylaminoimidazole-succinocarboxamide (SAICAR) synthase (COG0152; EC 6.3.2.6): FLA_RS20405 (WP_076379329.1, 309 aa)
- PurB, Adenylosuccinate lyase (COG0015; EC 4.3.2.2): FLA_RS15530 (WP_231940270.1, 464 aa)
- PurH, Phosphoribosylaminoimidazolecarboxamide formyltransferase (AICAR transformylase) (COG0138; EC 2.1.2.3): FLA_RS25930 (WP_076375807.1, 507 aa)
- PurA, Adenylosuccinate synthase (COG0104; EC 6.3.4.4): FLA_RS16930 (WP_076381482.1, 425 aa), FLA_RS25125 (WP_076375515.1, 420 aa)
- GuaB, IMP dehydrogenase/GMP reductase (COG0516; EC 1.1.1.205): FLA_RS23180 (WP_076374827.1, 499 aa)
- GuaA1, GMP synthase, glutamine amidotransferase domain (COG0518; EC 6.3.5.2): FLA_RS02785 (WP_076382071.1, 509 aa), FLA_RS04780 (WP_076382364.1, 246 aa), FLA_RS10000 (WP_076380594.1, 267 aa)
- GuaA2, GMP synthase, PP-ATPase domain/subunit (COG0519; EC 6.3.5.2): FLA_RS02785 (WP_076382071.1, 509 aa)
Not found in this genome: PurT (COG0027), PurS (COG1828), PurP (COG1759), PurO (COG3363)
